trehalose biosynthesis I

Organism: Zea mays CML228
Source: MaizeGDB_E2P2_CML228 E2P2 pathway table (computationally predicted pathway/genome database)

Reactions in order:
1. UDP-α-D-glucose + D-glucopyranose 6-phosphate => α,α-trehalose 6-phosphate + UDP + H+ (EC 2.4.1.15; TREHALOSE6PSYN-RXN)
   enzyme: alpha,alpha-trehalose-phosphate synthase (UDP-forming), encoded by Zm00022ab009190, Zm00022ab041300, Zm00022ab042770, Zm00022ab075400, Zm00022ab084530, Zm00022ab093800, Zm00022ab099680, Zm00022ab106540, Zm00022ab154760, Zm00022ab154770, Zm00022ab178820, Zm00022ab180660, Zm00022ab188460, Zm00022ab188690, Zm00022ab188700, Zm00022ab194680, Zm00022ab195180, Zm00022ab210860, Zm00022ab210870, Zm00022ab212930, Zm00022ab238910, Zm00022ab243720, Zm00022ab246450, Zm00022ab261700, Zm00022ab298150, Zm00022ab317680, Zm00022ab359370, Zm00022ab368280, Zm00022ab376610, Zm00022ab388680, Zm00022ab389240, Zm00022ab391510, Zm00022ab399300, Zm00022ab405710, Zm00022ab405720, Zm00022ab444150, Zm00022ab444160, Zm00022ab452120, Zm00022ab452130, Zm00022ab464620
2. α,α-trehalose 6-phosphate + H2O => α,α-trehalose + phosphate (EC 3.1.3.12; TREHALOSEPHOSPHA-RXN)
   enzyme: trehalose-phosphatase, encoded by Zm00022ab009190, Zm00022ab018370, Zm00022ab042680, Zm00022ab042770, Zm00022ab093800, Zm00022ab099400, Zm00022ab099680, Zm00022ab106050, Zm00022ab106540, Zm00022ab111060, Zm00022ab136130, Zm00022ab154760, Zm00022ab154770, Zm00022ab180660, Zm00022ab188460, Zm00022ab188690, Zm00022ab194680, Zm00022ab195180, Zm00022ab196680, Zm00022ab243720, Zm00022ab253480, Zm00022ab259230, Zm00022ab261700, Zm00022ab316700, Zm00022ab317680, Zm00022ab333760, Zm00022ab333780, Zm00022ab378070, Zm00022ab388680, Zm00022ab391510, Zm00022ab396720, Zm00022ab399300, Zm00022ab444150, Zm00022ab452130, Zm00022ab461460

Genes (55): Zm00022ab009190, Zm00022ab041300, Zm00022ab042770, Zm00022ab075400, Zm00022ab084530, Zm00022ab093800, Zm00022ab099680, Zm00022ab106540, Zm00022ab154760, Zm00022ab154770, Zm00022ab178820, Zm00022ab180660, Zm00022ab188460, Zm00022ab188690, Zm00022ab188700, Zm00022ab194680, Zm00022ab195180, Zm00022ab210860, Zm00022ab210870, Zm00022ab212930, Zm00022ab238910, Zm00022ab243720, Zm00022ab246450, Zm00022ab261700, Zm00022ab298150, Zm00022ab317680, Zm00022ab359370, Zm00022ab368280, Zm00022ab376610, Zm00022ab388680, Zm00022ab389240, Zm00022ab391510, Zm00022ab399300, Zm00022ab405710, Zm00022ab405720, Zm00022ab444150, Zm00022ab444160, Zm00022ab452120, Zm00022ab452130, Zm00022ab464620, Zm00022ab018370, Zm00022ab042680, Zm00022ab099400, Zm00022ab106050, Zm00022ab111060, Zm00022ab136130, Zm00022ab196680, Zm00022ab253480, Zm00022ab259230, Zm00022ab316700, Zm00022ab333760, Zm00022ab333780, Zm00022ab378070, Zm00022ab396720, Zm00022ab461460

Identifier: TRESYN-PWY
Synonyms: trehalose biosynthesis
Pathway class: Trehalose Biosynthesis
Linked pathways: α,α-trehalose -> trehalose degradation II (cytosolic)
Evidence in the reference record: experimental

Summary (from the reference record of this pathway):
General Information: α,α-trehalose is a disaccharide widespread among microorganisms and invertebrates [PMID 4377836], where it plays a role in stress protection, particularly with regard to desiccation, freezing, and heat stress [PMID 2256682, 9302019]. Until recently, it was thought that plants did not produce trehalose. However, using GC-MS and NMR analysis, trehalose was shown to be produced in Arabidopsis [PMID 11520870]. In fact, an Arabidopsis mutant with a T-DNA insertion disrupting AtTPS1 is embryo lethal, indicating that trehalose synthesis plays an essential role in plants [PMID 11851922]. The biosynthesis pathway is the same for all species and comprises two steps: the formation of α,α-trehalose 6-phosphate from glucose and glucose 6-phosphate by a trehalose-6-phosphate synthase (TPS) and the conversion of this compound into trehalose by a trehalose-phosphatase (TPP). In Arabidopsis, a large number of genes were shown to be structurally related to both TPSs and TPPs [PMID 11701378], however, only a handful have been shown so far to possess those activities [PMID 11520870].
